Carnitine biosynthesis in Caenorhabditis tropicalis

Class: Amine and polyamine biosynthesis. Proteins placed by automatic annotation (unreviewed entries).

Member: trimethyllysine dioxygenase (EC 1.14.11.8). Genes: A0A1I7V143
  N(6),N(6),N(6)-trimethyl-L-lysine + 2-oxoglutarate + O2 = (3S)-3-hydroxy-N(6),N(6),N(6)-trimethyl-L-lysine + succinate + CO2 [RHEA:14181]
